Organism: Penaeus vannamei. Proteins placed by automatic annotation (unreviewed entries).

Sub-pathway: allantoate from (S)-allantoin
Step 1 of 1: allantoinase (EC 3.5.2.5). Genes: C7M84_009771 (A0A423T5W6)
  (S)-allantoin + H2O = allantoate + H(+) [RHEA:17029]

Pathway: (S)-allantoin degradation (nitrogen metabolism) in Penaeus vannamei.
